Organism: Elizabethkingia occulta. Proteins placed by automatic annotation (unreviewed entries).

Sub-pathway: CO(2) and NH(3) from urea (urease route)
Step 1 of 1: urease (EC 3.5.1.5). Genes: ureB (BAZ10_02205, A0A1T3MN33), ureC (BAZ10_02210, A0A1T3MN64), ureA (BAZ10_02200, A0A1T3MP22)
  urea + 2 H2O + H(+) = hydrogencarbonate + 2 NH4(+) [RHEA:20557]

Pathway: urea degradation (nitrogen metabolism) in Elizabethkingia occulta.
